A KEGG organism pathway
Organism: Myotis yumanensis (Yuma myotis) (Eukaryotes > Animals > Mammals > Chiroptera)
The steps and any description are KEGG's general ones. This genome's genes are matched to them by orthology.

[Reactions]
2-trans,6-trans-Farnesal => Farnesoic acid. 2-trans,6-trans-Farnesal + NAD+ + H2O <=> Farnesoic acid + NADH + H+ (R08146, EC 1.2.1.3). Catalysed by aldehyde dehydrogenase (NAD+): ALDH3A2 (138994758), ALDH2 (138998171), ALDH16A1 (138999779), ALDH1B1 (139020997).

This pathway is Insect hormone biosynthesis - Myotis yumanensis (Yuma myotis).
KEGG pathway myum00981
Class: Metabolism > Metabolism of terpenoids and polyketides
